# Glycerophospholipid metabolism - Drosophila sechellia
KEGG pathway dse00564
Organism: Drosophila sechellia (Eukaryotes > Animals > Insects > Diptera)
Projected from a reference pathway through KEGG orthologs, so not all of it need apply to this organism.
Class: Metabolism > Lipid metabolism

Reactions
- Phosphatidate => 1,2-Diacyl-sn-glycerol. Phosphatidate + H2O <=> 1,2-Diacyl-sn-glycerol + Orthophosphate (R02239, EC 3.1.3.4). Catalysed by phospholipid phosphatase: wun (6608348), wun2 (6608349), laza (6616556), 6616557, 6616558, 6616559, 6616560; phosphatidate phosphatase LPIN: Lpin (6608126); diacylglycerol diphosphate phosphatase / phosphatidate phosphatase: 6613966.
- 1,2-Diacyl-sn-glycerol => Phosphatidate. ATP + 1,2-Diacyl-sn-glycerol <=> ADP + Phosphatidate (R02240, EC 2.7.1.107). Catalysed by diacylglycerol kinase (ATP): Dgk (6608070), Dgkepsilon (6608899), 6614297, rdgA (6619746).
- sn-Glycerol 3-phosphate <=> Glycerone phosphate. sn-Glycerol 3-phosphate + NAD+ <=> Glycerone phosphate + NADH + H+ (R00842, EC 1.1.1.8). Catalysed by glycerol-3-phosphate dehydrogenase (NAD+): Gpdh1 (6613543), Gpdh2 (6615662).
- Glycerone phosphate => Acylglycerone phosphate. Acyl-CoA + Glycerone phosphate <=> CoA + Acylglycerone phosphate (R01013, EC 2.3.1.42). Catalysed by glyceronephosphate O-acyltransferase: Gnpat (6616929).
- 1-Acyl-sn-glycerol 3-phosphate => Phosphatidate. Phosphatidate + CoA <=> 1-Acyl-sn-glycerol 3-phosphate + Acyl-CoA (R02241, EC 2.3.1.51). Catalysed by lysophosphatidate acyltransferase: Agpat1 (6618593); lysophosphatidic acid acyltransferase / lysophosphatidylinositol acyltransferase: Agpat4 (6605953), Agpat3 (6605954).
- sn-Glycerol 3-phosphate <=> Glycerone phosphate. sn-Glycerol 3-phosphate + FAD <=> Glycerone phosphate + FADH2 (R00848, EC 1.1.5.3). Catalysed by glycerol-3-phosphate dehydrogenase: Gpo2 (6608016), Gpo1 (6609336), Gpo3 (6617901).
- sn-Glycerol 3-phosphate => 1-Acyl-sn-glycerol 3-phosphate. sn-Glycerol 3-phosphate + Acyl-CoA <=> 1-Acyl-sn-glycerol 3-phosphate + CoA (R00851, EC 2.3.1.15). Catalysed by glycerol-3-phosphate O-acyltransferase 1/2: mino (6618730); glycerol-3-phosphate O-acyltransferase 3/4: Gpat4 (6613014), 6615160.
- Phosphatidylethanolamine => Ethanolamine phosphate + 1,2-Diacyl-sn-glycerol. Phosphatidylethanolamine + H2O <=> 1,2-Diacyl-sn-glycerol + Ethanolamine phosphate (R02052, EC 3.1.4.62). Catalysed by ceramide phosphoethanolamine synthase / phosphatidylethanolamine phospholipase C: SMSr (6611138).
- 1-Acylglycerophosphoinositol => 1-Phosphatidyl-D-myo-inositol. Acyl-CoA + 1-Acylglycerophosphoinositol <=> CoA + 1-Phosphatidyl-D-myo-inositol (R09034, EC 2.3.1.-). Catalysed by lysophosphatidic acid acyltransferase / lysophosphatidylinositol acyltransferase: Agpat4, Agpat3.

Compounds on the reference map, across all species
Acyl-CoA; L-Serine; Acetaldehyde; sn-Glycerol 3-phosphate; Glycerone phosphate; Choline; Phosphatidylcholine; Ethanolamine; CDP-diacylglycerol; CDP-choline; Phosphatidylglycerol; Ethanolamine phosphate; Phosphatidylethanolamine; Phosphatidate; CDP-glycerol; CDP-ethanolamine; Choline phosphate; sn-Glycerol 1-phosphate; 1,2-Diacyl-sn-glycerol; sn-Glycero-3-phosphocholine; 1-Acyl-sn-glycerol 3-phosphate; 1-Phosphatidyl-D-myo-inositol; N-Methylethanolamine phosphate; sn-Glycero-3-phosphoethanolamine; Phosphatidyl-N-methylethanolamine; Acetylcholine; Phosphatidylserine; Acylglycerone phosphate; 1-Acylglycerophosphoinositol; L-Serine-phosphoethanolamine; Phosphatidylglycerophosphate; 2-Acyl-sn-glycerol 3-phosphate; 1-Acyl-sn-glycero-3-phosphocholine; 2-Acyl-sn-glycero-3-phosphocholine; Phosphatidyl-N-dimethylethanolamine; 1-Acyl-sn-glycero-3-phosphoethanolamine; 3-(O-Geranylgeranyl)-sn-glycerol 1-phosphate; 2,3-Bis-(O-geranylgeranyl)-sn-glycerol 1-phosphate; 2-Acyl-sn-glycero-3-phosphoethanolamine; 2-Acyl-sn-glycero-3-phosphoserine; Aminoacyl-phosphatidylglycerol; Cardiolipin; Triethanolamine; Diethanolamine; Phosphodimethylethanolamine; CDP-2,3-bis-(O-geranylgeranyl)-sn-glycerol; 1-Acyl-sn-glycero-3-phosphoserine; 1-Acyl-sn-glycero-3-phosphoglycerol; Monolysocardiolipin; Diacylglycerylhomoserine; Diacylglyceryl-N,N,N-trimethylhomoserine; 2,3-Bis-(O-geranylgeranyl)-sn-glycero-1-phospho-L-serine; 2,3-Bis-(O-phytanyl)-sn-glycerol 1-phosphate; Heptaprenylglyceryl phosphate; Heptaprenylglycerol; Diacetylheptaprenylglycerol

Modules complete in this genome
- Phosphatidylethanolamine (PE) biosynthesis, ethanolamine => PE (M00092)

Related pathways
- Glycolysis / Gluconeogenesis; Glycine, serine and threonine metabolism; Glycerolipid metabolism; Inositol phosphate metabolism; Glycosylphosphatidylinositol (GPI)-anchor biosynthesis; Ether lipid metabolism; Pyruvate metabolism
